AGORA2 Nocardioides massiliensis GD13: Unassigned
Organism: Nocardioides massiliensis GD13
5 reactions and 6 genes.
Reactions are grouped by the subsystem they have in other AGORA2 strains.

reaction | equation | compartment | EC | gene rule | PMID
r0318i: Propanoate:CoA ligase (AMP-forming) irreversible | ATP + H+ + Propionate => Propinol adenylate + Diphosphate | cytoplasm | - | Nocardioides_massiliensis_GD13.RAST.CDS.2750 or Nocardioides_massiliensis_GD13.RAST.CDS.3246 or Nocardioides_massiliensis_GD13.RAST.CDS.1297 or Nocardioides_massiliensis_GD13.RAST.CDS.2699 | -
r0220: Propinol Adenylate:Coa Ligase (AMP-Forming) Ec:6.2.1.17 Ec:6.2.1.1 | Propinol adenylate + CoA <=> AMP + H+ + Propanoyl-CoA | cytoplasm | 6.2.1.17 | Nocardioides_massiliensis_GD13.RAST.CDS.1297 or Nocardioides_massiliensis_GD13.RAST.CDS.2699 or Nocardioides_massiliensis_GD13.RAST.CDS.2750 or Nocardioides_massiliensis_GD13.RAST.CDS.3246 | -
r0339: ATP:(R)-Glycerate 3-Phosphotransferase Ec:2.7.1.31 | ATP + D-glycerate => 3-Phospho-D-glycerate + ADP + H+ | cytoplasm | 2.7.1.31 | Nocardioides_massiliensis_GD13.RAST.CDS.3645 | -
r0422: Isocitrate:NADP+ Oxidoreductase (Decarboxylating) Ec:1.1.1.42 | Isocitrate + NADP+ <=> oxalatosuccinate(3-) + H+ + NADPH | cytoplasm | 1.1.1.42 | Nocardioides_massiliensis_GD13.RAST.CDS.1809 | -
r0082: Oxalosuccinate:NADP+ Oxidoreductase (Decarboxylating) Ec:1.1.1.42 | oxalatosuccinate(3-) + H+ => 2-Oxoglutarate + CO2 | cytoplasm | 1.1.1.42 | Nocardioides_massiliensis_GD13.RAST.CDS.1809 | -